Galactose metabolism in Thermosipho atlanticus DSM 15807
Subsystem of EMBL GEMs Thermosipho atlanticus DSM 15807, a genome-scale metabolic model of Thermosipho atlanticus DSM 15807. It holds 3 reactions and 2 genes.
The model file names no subsystems; reactions are grouped by the subsystem or pathway that their identifiers have in BiGG, VMH, KEGG or MetaCyc, so a group may be only a fragment of its pathway.

1. Galactose 1 phosphate uridylyltransferase (GALT), EC 2.7.7.64
   Alpha-D-Galactose 1-phosphate + H+ + UTP <-> Diphosphate + UDPgalactose  (cytosol)
   Genes: WP_073071040.1 or WP_073072421.1

2. Beta-glucuronidase (tryptophanyl) (GLCAASE3)
   H2O + Tryptophanyl-beta-D-glucuronide -> D-Glucuronate + H+ + L-Tryptophan  (cytosol)

3. Glucuronosyltransferase (tryptophanyl) (GLCURT)
   L-Tryptophan + UDP-D-glucuronate <-> UDP + Tryptophanyl-beta-D-glucuronide  (cytosol)